MapMan bin: Cell wall organisation > sporopollenin > exine wall formation > exine patterning factor (DEX1)
Species: Sequoiadendron giganteum
Database: MapMan bin assignment (PLAZA 5.0)
Identifier: 21.8.3.1
Parent bin: Cell wall organisation > sporopollenin > exine wall formation

Genes assigned to this bin (1):
- SEGI_02222
